MapMan bin: Cell wall organisation > hemicellulose > arabinogalactan
Species: Helianthus annuus
Database: MapMan bin assignment (PLAZA 5.0)
Identifier: 21.2.5
Parent bin: Cell wall organisation > hemicellulose
Child terms with annotated genes: Cell wall organisation > hemicellulose > arabinogalactan > biosynthesis (22); Cell wall organisation > hemicellulose > arabinogalactan > modification (2)

Cell wall organisation > hemicellulose > arabinogalactan > biosynthesis (22):
HanXRQChr01g0024131, HanXRQChr02g0039261, HanXRQChr03g0076341, HanXRQChr03g0076421, HanXRQChr03g0079201, HanXRQChr03g0085321, HanXRQChr03g0085911, HanXRQChr05g0153201, HanXRQChr06g0176901, HanXRQChr08g0208171, HanXRQChr09g0265621, HanXRQChr11g0337301, HanXRQChr11g0346801, HanXRQChr11g0346891, HanXRQChr12g0364601, HanXRQChr12g0373461, HanXRQChr12g0380591, HanXRQChr12g0380601, HanXRQChr13g0423681, HanXRQChr15g0468871, HanXRQChr16g0506451, HanXRQChr17g0547541

Cell wall organisation > hemicellulose > arabinogalactan > modification (2):
HanXRQChr12g0373041 HanXRQChr12g0373051
